Dimethylallyl diphosphate biosynthesis in Pseudohaliea rubra DSM 19751

Class: Isoprenoid biosynthesis. Proteins placed by automatic annotation (unreviewed entries).

Sub-pathway: dimethylallyl diphosphate from (2E)-4-hydroxy-3-methylbutenyl diphosphate
Step 1 of 1: 4-hydroxy-3-methylbut-2-enyl diphosphate reductase (EC 1.17.7.4). Genes: ispH (HRUBRA_01672, A0A095VQU0)
  isopentenyl diphosphate + 2 oxidized [2Fe-2S]-[ferredoxin] + H2O = (2E)-4-hydroxy-3-methylbut-2-enyl diphosphate + 2 reduced [2Fe-2S]-[ferredoxin] + 2 H(+) [RHEA:24488]
  dimethylallyl diphosphate + 2 oxidized [2Fe-2S]-[ferredoxin] + H2O = (2E)-4-hydroxy-3-methylbut-2-enyl diphosphate + 2 reduced [2Fe-2S]-[ferredoxin] + 2 H(+) [RHEA:24825]

Sub-pathway: dimethylallyl diphosphate from isopentenyl diphosphate
Step 1 of 1: isopentenyl-diphosphate Delta-isomerase (EC 5.3.3.2). Genes: idi (HRUBRA_00155, A0A095VV38)
  isopentenyl diphosphate = dimethylallyl diphosphate [RHEA:23284]
